Pathway: Caprolactam degradation - Rhodoblastus sp. SSC7
KEGG pathway rhj00930
Organism: Rhodoblastus sp. SSC7 (Prokaryotes > Bacteria > Alphaproteobacteria > Rhodoblastus)
Genes are placed on KEGG's reference pathway by orthology. The organism may not use every step.
Only part of this genome's gene assignments is listed here.
Class: Metabolism > Xenobiotics biodegradation and metabolism

Reactions
5-Carboxy-2-pentenoyl-CoA => (3S)-3-Hydroxyadipyl-CoA. 5-Carboxy-2-pentenoyl-CoA + H2O <=> (3S)-3-Hydroxyadipyl-CoA (R06942, EC 4.2.1.17). Catalysed by enoyl-CoA hydratase: HZY79_01570; 3-hydroxyacyl-CoA dehydrogenase / enoyl-CoA hydratase / 3-hydroxybutyryl-CoA epimerase: HZY79_02795.
(3S)-3-Hydroxyadipyl-CoA => 3-Oxoadipyl-CoA. (3S)-3-Hydroxyadipyl-CoA + NAD+ <=> 3-Oxoadipyl-CoA + NADH + H+ (R06941, EC 1.1.1.35). Catalysed by 3-hydroxyacyl-CoA dehydrogenase / enoyl-CoA hydratase / 3-hydroxybutyryl-CoA epimerase: HZY79_02795.
